S-adenosyl-L-methionine biosynthesis in Streptomyces melanosporofaciens

Class: Amino-acid biosynthesis. Proteins placed by automatic annotation (unreviewed entries).

Sub-pathway: S-adenosyl-L-methionine from L-methionine
Step 1 of 1: methionine adenosyltransferase (EC 2.5.1.6). Genes: metK (SAMN04490356_6115, A0A1H4WIT7)
  L-methionine + ATP + H2O = S-adenosyl-L-methionine + phosphate + diphosphate [RHEA:21080]
